A KEGG organism pathway
Organism: Terriglobus albidus (Prokaryotes > Bacteria > Acidobacteriota > Terriglobus)
The steps and any description are KEGG's general ones. This genome's genes are matched to them by orthology.

[Reactions]
- 1,3,4,6-Tetrachloro-1,4-cyclohexadiene => 2,4,5-Trichloro-2,5-cyclohexadiene-1-ol. 1,3,4,6-Tetrachloro-1,4-cyclohexadiene + H2O <=> 2,4,5-Trichloro-2,5-cyclohexadiene-1-ol + Hydrochloric acid (R05369, EC 3.8.1.5). Catalysed by haloalkane dehalogenase: FTW19_04625, FTW19_12750.
- 2,4,5-Trichloro-2,5-cyclohexadiene-1-ol => 2,5-Dichloro-2,5-cyclohexadiene-1,4-diol. 2,4,5-Trichloro-2,5-cyclohexadiene-1-ol + H2O <=> 2,5-Dichloro-2,5-cyclohexadiene-1,4-diol + Hydrochloric acid (R05370, EC 3.8.1.5). Catalysed by haloalkane dehalogenase: FTW19_04625, FTW19_12750.
- 2,5-Dichloro-carboxymethylenebut-2-en-4-olide => 2,5-Dichloro-4-oxohex-2-enedioate. 2,5-Dichloro-carboxymethylenebut-2-en-4-olide + H2O <=> 2,5-Dichloro-4-oxohex-2-enedioate (R06835, EC 3.1.1.45). Catalysed by carboxymethylenebutenolidase: FTW19_15765.
- cis-2-Chloro-4-carboxymethylenebut-2-en-1,4-olide => 2-Chloromaleylacetate. cis-2-Chloro-4-carboxymethylenebut-2-en-1,4-olide + H2O <=> 2-Chloromaleylacetate (R05511, EC 3.1.1.45). Catalysed by carboxymethylenebutenolidase: FTW19_15765.
- trans-4-Carboxymethylenebut-2-en-4-olide => 2-Maleylacetate. trans-4-Carboxymethylenebut-2-en-4-olide + H2O <=> 2-Maleylacetate (R06838, EC 3.1.1.45). Catalysed by carboxymethylenebutenolidase: FTW19_15765.
- cis-4-Carboxymethylenebut-2-en-4-olide => 2-Maleylacetate. cis-4-Carboxymethylenebut-2-en-4-olide + H2O <=> 2-Maleylacetate (R03893, EC 3.1.1.45). Catalysed by carboxymethylenebutenolidase: FTW19_15765.
- Protoanemonin => cis-Acetylacrylate. Protoanemonin + H2O <=> cis-Acetylacrylate (R05510, EC 3.1.1.45). Catalysed by carboxymethylenebutenolidase: FTW19_15765.
- 4-Chlorocatechol => 5-Chloro-2-hydroxymuconic semialdehyde. 4-Chlorocatechol + Oxygen <=> 5-Chloro-2-hydroxymuconic semialdehyde (R05406, EC 1.13.11.2). Catalysed by catechol 2,3-dioxygenase: FTW19_15505.
- beta-1,2,3,4,5,6-Hexachlorocyclohexane => beta-2,3,4,5,6-Pentachlorocyclohexanol. beta-1,2,3,4,5,6-Hexachlorocyclohexane + H2O <=> beta-2,3,4,5,6-Pentachlorocyclohexanol + Hydrochloric acid (R07669, EC 3.8.1.5). Catalysed by haloalkane dehalogenase: FTW19_04625, FTW19_12750.
- beta-2,3,4,5,6-Pentachlorocyclohexanol => beta-2,3,5,6-Tetrachloro-1,4-cyclohexanediol. beta-2,3,4,5,6-Pentachlorocyclohexanol + H2O <=> beta-2,3,5,6-Tetrachloro-1,4-cyclohexanediol + Hydrochloric acid (R07670, EC 3.8.1.5). Catalysed by haloalkane dehalogenase: FTW19_04625, FTW19_12750.
- 2,3,5-Trichlorodienelactone => 2,3,5-Trichloromaleylacetate. 2,3,5-Trichlorodienelactone + H2O <=> 2,3,5-Trichloromaleylacetate (R09136, EC 3.1.1.45). Catalysed by carboxymethylenebutenolidase: FTW19_15765.

Name of this pathway: Chlorocyclohexane and chlorobenzene degradation - Terriglobus albidus
KEGG pathway talb00361
Class: Metabolism > Xenobiotics biodegradation and metabolism
